Exchange and demand reactions in unclassified Candidatus Gastranaerophilales (metagenomic species pangenome msp_0915c)
Subsystem of Gut microbiome atlas model msp_0915c, a genome-scale metabolic model of unclassified Candidatus Gastranaerophilales (metagenomic species pangenome msp_0915c). It holds 118 reactions.

Boundary reactions, boundary, both ways: Cl-; Cu2+; Mg; Ca2+; H2O; H2; Fe2+; fe3; L-Alanine; L-Arginine; L-Asparagine; L-Aspartate; L-Cysteine; L-Glutamate; L-Glutamine; L-Histidine; L-Isoleucine; L-Leucine; L-Lysine; L-Methionine; L-Phenylalanine; L-Threonine; L-Tryptophan; L-Tyrosine; L-Valine; Glycine; L-Proline; Mn2+; Co2+; Folate; H+; Zn2+; L-Serine.

Boundary reactions, boundary, closed by default: Sulfate; NH3; O2; H2S; Amylotriose; BIOT; Cytidine; Cytosine; D-Alanine; Deoxyguanosine; Deoxyinosine; Deoxyuridine; Glycerol; GSH; Guanine; Homocysteine; L-Inositol; Ornithine; PPi; XAN; (R)-3-Hydroxybutanoate; 5'-Deoxyadenosine; Calomide; Cbl; Cys-Gly; Glycolaldehyde; Maltohexaose; Methanol; N-Acetyl-D-glucosamine; Putrescine; Sorbitol; Spermidine; Thiamin; TRHL; Adenine; Nicotinamide; D-Glutamate; N-Acetyl-D-mannosamine; Siroheme; Menaquinone 7; 2-Demethylmenaquinone 8; Menaquinone 8; Ubiquinone-8; ABEE; Neu5Ac; Nicotinamide ribonucleotide; 1,2-Diacyl-sn-glycerol dioctadecanoyl; Cholesterol; Amylose; H2O2; Sulfite.

Boundary reactions, boundary, leaves the system: Biomass; Butyrate; D-Lactate; Ethanol; Formate; L-Lactate; Propionate; CO2; Acetate; Acetaldehyde; Choline; Acetoacetate; Fumarate; Isovaleric acid.

Boundary reactions, boundary, enters the system: Phosphate; D-Glucose; Adenosine; AMP; Deoxyadenosine; Deoxycytidine; D-Ribose; Heme; HYXN; Inosine; Maltose; Niacin; Pyridoxal; Riboflavin; Thyminose; Uracil; Uridine; PAN; D-Fructose; Starch.